A KEGG organism pathway
Organism: Maribacter sp. HTCC2170 (Prokaryotes > Bacteria > Bacteroidota > Maribacter)
The steps and any description are KEGG's general ones. This genome's genes are matched to them by orthology.

Genes
  FB2170_02830: DNA mismatch repair protein [K03555]
  FB2170_11946: putative DNA mismatch repair MutS protein [K07456]
  FB2170_09581: putative DNA mismatch repair protein [K03572]
  FB2170_12186: putative helicase [K03657; EC 5.6.2.4]
  FB2170_06385: single-stranded-DNA-specific exonuclease recJ [K07462; EC 3.1.-.-]
  FB2170_04360: single-strand binding protein [K03111]
  FB2170_07474: single-strand binding protein [K03111]
  FB2170_03950: DNA polymerase III alpha subunit [K02337; EC 2.7.7.7]
  FB2170_04075: DNA polymerase III alpha subunit [K02337; EC 2.7.7.7]
  FB2170_10186: DNA polymerase III, beta chain [K02338; EC 2.7.7.7]
  FB2170_15203: DNA polymerase III subunit gamma/tau [K02343; EC 2.7.7.7]
  FB2170_12161: hypothetical protein [K02340; EC 2.7.7.7]
  FB2170_05875: putative DNA polymerase III, delta subunit [K02341; EC 2.7.7.7]
  FB2170_02150: DNA polymerase III, epsilon subunit [K02342; EC 2.7.7.7]
  FB2170_09746: DNA polymerase III, epsilon subunit [K02342; EC 2.7.7.7]
  FB2170_13316: DNA polymerase III, epsilon subunit [K02342; EC 2.7.7.7]
  FB2170_15966: putative DNA polymerase III epsilon chain [K02342; EC 2.7.7.7]
  FB2170_13426: DNA ligase [K01972; EC 6.5.1.2]

This pathway is Mismatch repair - Maribacter sp. HTCC2170.
KEGG pathway fbc03430
Class: Genetic Information Processing > Replication and repair

DNA mismatch repair (MMR) is a highly conserved biological pathway that plays a key role in maintaining genomic stability. MMR corrects DNA mismatches generated during DNA replication, thereby preventing mutations from becoming permanent in dividing cells. MMR also suppresses homologous recombination and was recently shown to play a role in DNA damage signaling. Defects in MMR are associated with genome-wide instability, predisposition to certain types of cancer including HNPCC, resistance to certain chemotherapeutic agents, and abnormalities in meiosis and sterility in mammalian systems. The Escherichia coli MMR pathway has been extensively studied and is well characterized. In E. coli, the mismatch-activated MutS-MutL-ATP complex licenses MutH to incise the nearest unmethylated GATC sequence. UvrD and an exonuclease generate a gap. This gap is filled by pol III and DNA ligase. The GATC sites are then methylated by Dam. Several human MMR proteins have been identified based on their homology to E. coli MMR proteins. These include human homologs of MutS and MutL. Although E. coli MutS and MutL proteins are homodimers, human MutS and MutL homologs are heterodimers. The role of hemimethylated dGATC sites as a signal for strand discrimination is not conserved from E. coli to human. Human MMR is presumed to be nick-directed in vivo, and is thought to discriminate daughter and template strands using a strand-specific nick.
